L-leucine biosynthesis in Lederbergia galactosidilytica

Class: Amino-acid biosynthesis. Proteins placed by automatic annotation (unreviewed entries).

Sub-pathway: L-leucine from 3-methyl-2-oxobutanoate
Step 1 of 4: 2-isopropylmalate synthase (EC 2.3.3.13). Genes: leuA (ABB05_05935, A0A0Q9XWE3), leuA (ABB05_15185, A0A177ZKA9)
  3-methyl-2-oxobutanoate + acetyl-CoA + H2O = (2S)-2-isopropylmalate + CoA + H(+) [RHEA:21524]
Step 2 of 4: 3-isopropylmalate dehydratase (EC 4.2.1.33). Genes: leuD (ABB05_05950, A0A0Q9XWZ0), leuC (ABB05_05945, A0A178A1I7)
  (2R,3S)-3-isopropylmalate = (2S)-2-isopropylmalate [RHEA:32287]
Step 3 of 4: 3-isopropylmalate dehydrogenase (EC 1.1.1.85). Genes: leuB (ABB05_05940, A0A178A1H0)
  (2R,3S)-3-isopropylmalate + NAD(+) = 4-methyl-2-oxopentanoate + CO2 + NADH [RHEA:32271]
Step 4 of 4: branched-chain-amino-acid transaminase (EC 2.6.1.42). Genes: ABB05_09110 (A0A177ZW83), ilvE (ABB05_05910, A0A178A4E0)
  L-isoleucine + 2-oxoglutarate = (S)-3-methyl-2-oxopentanoate + L-glutamate [RHEA:24801]
  L-leucine + 2-oxoglutarate = 4-methyl-2-oxopentanoate + L-glutamate [RHEA:18321]
  L-valine + 2-oxoglutarate = 3-methyl-2-oxobutanoate + L-glutamate [RHEA:24813]
